Organism: Brassica rapa
Source: MapMan bin assignment (PLAZA 5.0)

Nicotinamidase (3):
BraA02t09053Z, BraA03t15356Z, BraA09t41133Z

Nicotinate phosphoribosyltransferase (2):
BraA03t15555Z, BraA09t41085Z

MapMan bin: Coenzyme metabolism > NAD/NADP biosynthesis > Preiss-Handler salvage pathway
Identifier: 7.9.2
Parent bin: Coenzyme metabolism > NAD/NADP biosynthesis
Child terms with annotated genes: Coenzyme metabolism > NAD/NADP biosynthesis > Preiss-Handler salvage pathway > nicotinamidase (NIC) (3); Coenzyme metabolism > NAD/NADP biosynthesis > Preiss-Handler salvage pathway > nicotinate phosphoribosyltransferase (NAPRT) (2)
